Malonyl-CoA biosynthesis in Xanthomonas campestris pv. campestris str. ATCC 33913

Class: Lipid metabolism. Proteins placed by automatic annotation (unreviewed entries).

Sub-pathway: malonyl-CoA from acetyl-CoA
Step 1 of 1: biotin carboxylase (EC 6.3.4.14). Genes: accC (XCC0515, Q8PD30)
  N(6)-biotinyl-L-lysyl-[protein] + hydrogencarbonate + ATP = N(6)-carboxybiotinyl-L-lysyl-[protein] + ADP + phosphate + H(+) [RHEA:13501]
